Organism: Hahella chejuensis KCTC 2396, genome GCF_000012985.1 (Gammaproteobacteria); 2 of 2 orthologous groups of one pathway present.

- AceA, Isocitrate lyase (COG2224; EC 4.1.3.1): HCH_RS10570 (WP_011396215.1, 444 aa)
  D-threo-isocitrate = glyoxylate + succinate
- AceB, Malate synthase (COG2225; EC 2.3.3.9): HCH_RS07490 (WP_041598495.1, 724 aa)
  glyoxylate + acetyl-CoA + H2O = (S)-malate + CoA + H(+)

Pathway or system: TCA cycle, glyoxylate bypass.
